# Xylene degradation - Bacillus altitudinis
KEGG pathway balt00622
Organism: Bacillus altitudinis (Prokaryotes > Bacteria > Bacilli > Bacillus)
The steps and any description are KEGG's general ones. This genome's genes are matched to them by orthology.
Class: Metabolism > Xenobiotics biodegradation and metabolism

## Reactions
  4-Methylbenzyl alcohol => p-Tolualdehyde. 4-Methylbenzyl alcohol + NAD+ <=> p-Tolualdehyde + NADH + H+ (R05282, EC 1.1.1.90). Catalysed by aryl-alcohol dehydrogenase: CFN77_06410.
  2-Methylbenzyl alcohol => 2-Methylbenzaldehyde. 2-Methylbenzyl alcohol + NAD+ <=> 2-Methylbenzaldehyde + NADH + H+ (R05348, EC 1.1.1.90). Catalysed by aryl-alcohol dehydrogenase: CFN77_06410.
  3-Methylbenzyl alcohol => 3-Methylbenzaldehyde. 3-Methylbenzyl alcohol + NAD+ <=> 3-Methylbenzaldehyde + NADH + H+ (R05347, EC 1.1.1.90). Catalysed by aryl-alcohol dehydrogenase: CFN77_06410.
  4-Methylcatechol => 2-Hydroxy-5-methyl-cis,cis-muconic semialdehyde. 4-Methylcatechol + Oxygen <=> 2-Hydroxy-5-methyl-cis,cis-muconic semialdehyde (R05295, EC 1.13.11.2). Catalysed by catechol 2,3-dioxygenase: CFN77_18635.
  2-Hydroxy-5-methyl-cis,cis-muconate <=> 2-Oxo-5-methyl-cis-muconate (R05389, EC 5.3.2.6). Catalysed by 4-oxalocrotonate tautomerase: CFN77_17915.
  2,3-Dihydroxytoluene => 2-Hydroxy-6-keto-2,4-heptadienoate. 2,3-Dihydroxytoluene + Oxygen <=> 2-Hydroxy-6-keto-2,4-heptadienoate (R04089, EC 1.13.11.2). Catalysed by catechol 2,3-dioxygenase: CFN77_18635.
